Pathway: Glycolysis / Gluconeogenesis - Maricaulis maris
KEGG pathway mmr00010
Organism: Maricaulis maris (Prokaryotes > Bacteria > Alphaproteobacteria > Maricaulis)
Derived from the reference map by orthology, which does not show that the pathway is active here.
Only part of this genome's gene assignments is listed here.
Class: Metabolism > Carbohydrate metabolism

## Gluconeogenesis, oxaloacetate => fructose-6P (module M00003, complete in this genome)
(1) Oxaloacetate => Phosphoenolpyruvate. Reaction R00431 or R00726 or R00341.
(2) Phosphoenolpyruvate <=> 2-Phospho-D-glycerate. 2-Phospho-D-glycerate <=> Phosphoenolpyruvate + H2O (R00658, EC 4.2.1.11). Catalysed by enolase 1/2/3: Mmar10_1413.
(3) 2-Phospho-D-glycerate <=> 3-Phospho-D-glycerate (R01518, EC 5.4.2.11). Catalysed by 2,3-bisphosphoglycerate-dependent phosphoglycerate mutase: Mmar10_2498.
(4) 3-Phospho-D-glycerate <=> 3-Phospho-D-glyceroyl phosphate. ATP + 3-Phospho-D-glycerate <=> ADP + 3-Phospho-D-glyceroyl phosphate (R01512, EC 2.7.2.3). Catalysed by phosphoglycerate kinase: Mmar10_2596.
(5) 3-Phospho-D-glyceroyl phosphate <=> D-Glyceraldehyde 3-phosphate. D-Glyceraldehyde 3-phosphate + Orthophosphate + NAD+ <=> 3-Phospho-D-glyceroyl phosphate + NADH + H+ (R01061, EC 1.2.1.12). Catalysed by glyceraldehyde 3-phosphate dehydrogenase (phosphorylating): Mmar10_2597.
(6) D-Glyceraldehyde 3-phosphate <=> Glycerone phosphate (R01015, EC 5.3.1.1). Catalysed by triosephosphate isomerase (TIM): Mmar10_1405.
(7) Glycerone phosphate + D-Glyceraldehyde 3-phosphate <=> D-Fructose 1,6-bisphosphate. D-Fructose 1,6-bisphosphate <=> Glycerone phosphate + D-Glyceraldehyde 3-phosphate (R01068, EC 4.1.2.13). Catalysed by fructose-bisphosphate aldolase, class I: Mmar10_2595.
(8) D-Fructose 1,6-bisphosphate => D-Fructose 6-phosphate. Reaction R00762.

## Glycolysis (Embden-Meyerhof pathway), glucose => pyruvate (module M00001, partly present)
(1) alpha-D-Glucose => alpha-D-Glucose 6-phosphate. ATP + alpha-D-Glucose <=> ADP + alpha-D-Glucose 6-phosphate (R01786, EC 2.7.1.2). Catalysed by glucokinase: Mmar10_2672.
(2) alpha-D-Glucose 6-phosphate <=> D-Fructose 6-phosphate (R13199, EC 5.3.1.9). Catalysed by glucose-6-phosphate isomerase: Mmar10_2431.
(3) D-Fructose 6-phosphate => D-Fructose 1,6-bisphosphate. Reaction R00756 or R05805.
(4) D-Fructose 1,6-bisphosphate <=> Glycerone phosphate + D-Glyceraldehyde 3-phosphate. Reaction R01068 (Mmar10_2595), as in step 7 of module M00003.
(5) Glycerone phosphate <=> D-Glyceraldehyde 3-phosphate. Reaction R01015 (Mmar10_1405), as in step 6 of module M00003.
(6) D-Glyceraldehyde 3-phosphate <=> 3-Phospho-D-glyceroyl phosphate. Reaction R01061 (Mmar10_2597), as in step 5 of module M00003.
(7) 3-Phospho-D-glyceroyl phosphate <=> 3-Phospho-D-glycerate. Reaction R01512 (Mmar10_2596), as in step 4 of module M00003.
(8) 3-Phospho-D-glycerate <=> 2-Phospho-D-glycerate. Reaction R01518 (Mmar10_2498), as in step 3 of module M00003.
(9) 2-Phospho-D-glycerate <=> Phosphoenolpyruvate. Reaction R00658 (Mmar10_1413), as in step 2 of module M00003.
(10) Phosphoenolpyruvate => Pyruvate. Reaction R00200.

## Further reactions
Pyruvate <=> Acetyl-CoA. 2 Reduced ferredoxin + Acetyl-CoA + CO2 + 2 H+ <=> 2 Oxidized ferredoxin + Pyruvate + CoA (R01196, EC 1.2.7.11). Catalysed by 2-oxoglutarate/2-oxoacid ferredoxin oxidoreductase subunit alpha: Mmar10_0351.
Pyruvate + Thiamin diphosphate => 2-(alpha-Hydroxyethyl)thiamine diphosphate. Pyruvate + Thiamin diphosphate <=> 2-(alpha-Hydroxyethyl)thiamine diphosphate + CO2 (R00014, EC 1.2.4.1). Catalysed by pyruvate dehydrogenase E1 component subunit alpha: Mmar10_1415.
2-(alpha-Hydroxyethyl)thiamine diphosphate + Enzyme N6-(lipoyl)lysine <=> [Dihydrolipoyllysine-residue acetyltransferase] S-acetyldihydrolipoyllysine + Thiamin diphosphate (R03270, EC 1.2.4.1). Catalysed by pyruvate dehydrogenase E1 component subunit alpha: Mmar10_1415.
Enzyme N6-(dihydrolipoyl)lysine <=> Enzyme N6-(lipoyl)lysine. Enzyme N6-(dihydrolipoyl)lysine + NAD+ <=> Enzyme N6-(lipoyl)lysine + NADH + H+ (R07618, EC 1.8.1.4). Catalysed by dihydrolipoyl dehydrogenase: Mmar10_0709, Mmar10_1425, Mmar10_2813.
beta-D-Glucose => beta-D-Glucose 6-phosphate. ATP + beta-D-Glucose <=> ADP + beta-D-Glucose 6-phosphate (R01600, EC 2.7.1.2). Catalysed by glucokinase: Mmar10_2672.
alpha-D-Glucose 6-phosphate <=> beta-D-Glucose 6-phosphate (R02739, EC 5.3.1.9). Catalysed by glucose-6-phosphate isomerase: Mmar10_2431.
alpha-D-Glucose 6-phosphate <=> beta-D-Fructose 6-phosphate (R02740, EC 5.3.1.9). Catalysed by glucose-6-phosphate isomerase: Mmar10_2431.
Pyruvate <=> Phosphoenolpyruvate. ATP + Pyruvate + Orthophosphate <=> AMP + Phosphoenolpyruvate + Diphosphate (R00206, EC 2.7.9.1). Catalysed by pyruvate, orthophosphate dikinase: Mmar10_2177.
Acetate => Acetyl-CoA. ATP + Acetate + CoA <=> AMP + Diphosphate + Acetyl-CoA (R00235, EC 6.2.1.1). Catalysed by acetyl-CoA synthetase: Mmar10_1621.
Ethanol <=> Acetaldehyde. Ethanol + NADP+ <=> Acetaldehyde + NADPH + H+ (R00746, EC 1.1.1.2). Catalysed by alcohol dehydrogenase (NADP+): Mmar10_2303.

## Modules complete in this genome
Gluconeogenesis, oxaloacetate => fructose-6P (M00003)
